Organism: Secale cereale
Source: MapMan bin assignment (PLAZA 5.0)

Genes assigned to this bin (5):
GWHGASIY024195, GWHGASIY024199, GWHGASIY025056, GWHGASIY026301, GWHGASIY026302

MapMan bin: Solute transport > carrier-mediated transport > DMT superfamily > nucleobase cation transporter (UPS)
Identifier: 24.2.1.2
Parent bin: Solute transport > carrier-mediated transport > DMT superfamily
